Organism: Homoserinibacter YIM 151385, genome GCF_027912415.1 (Actinomycetota); 12 of 12 orthologous groups of one pathway present.

- ArgA, N-acetylglutamate synthase (COG1246; EC 2.3.1.1): OF852_RS03820 (WP_271120482.1, 140 aa), OF852_RS11705 (WP_271119337.1, 167 aa), OF852_RS12395 (WP_271119467.1, 340 aa), OF852_RS13125 (WP_271119606.1, 154 aa)
  L-glutamate + acetyl-CoA = N-acetyl-L-glutamate + CoA + H(+)
- ArgJ, Glutamate N-acetyltransferase (ornithine transacetylase) (COG1364; EC 2.3.1.1;EC 2.3.1.35): OF852_RS04620 (WP_271120632.1, 385 aa)
  L-glutamate + acetyl-CoA = N-acetyl-L-glutamate + CoA + H(+); N(2)-acetyl-L-ornithine + L-glutamate = N-acetyl-L-glutamate + L-ornithine
- ArgB, N-acetylglutamate kinase (COG0548; EC 2.7.2.8): OF852_RS04615 (WP_271120631.1, 310 aa)
  N-acetyl-L-glutamate + ATP = N-acetyl-L-glutamyl 5-phosphate + ADP
- ArgC, N-acetyl-gamma-glutamylphosphate reductase (COG0002; EC 1.2.1.38): OF852_RS04625 (WP_271120633.1, 347 aa)
  N-acetyl-L-glutamate 5-semialdehyde + phosphate + NADP(+) = N-acetyl-L-glutamyl 5-phosphate + NADPH + H(+)
- ArgD, Acetylornithine aminotransferase (COG0160; EC 2.6.1.11): OF852_RS00745 (WP_271119906.1, 447 aa), OF852_RS01680 (WP_271120083.1, 450 aa), OF852_RS01695 (WP_271120086.1, 441 aa), OF852_RS07170 (WP_271118492.1, 457 aa)
  N(2)-acetyl-L-ornithine + 2-oxoglutarate = N-acetyl-L-glutamate 5-semialdehyde + L-glutamate
- ArgD, Acetylornithine aminotransferase (COG4992; EC 2.6.1.11;EC 2.6.1.17): OF852_RS04610 (WP_271121113.1, 394 aa), OF852_RS09500 (WP_271118925.1, 416 aa)
  N(2)-acetyl-L-ornithine + 2-oxoglutarate = N-acetyl-L-glutamate 5-semialdehyde + L-glutamate; N-succinyl-(2S,6S)-2,6-diaminopimelate + 2-oxoglutarate = (S)-2-succinylamino-6-oxoheptanedioate + L-glutamate
- ArgE, Acetylornithine deacetylase (COG0624; EC 3.5.1.16): OF852_RS00690 (WP_271119897.1, 361 aa), OF852_RS01820 (WP_271120110.1, 452 aa), OF852_RS02925 (WP_271120320.1, 438 aa), OF852_RS03845 (WP_271120487.1, 469 aa), OF852_RS12235 (WP_271119439.1, 415 aa)
  N(2)-acetyl-L-ornithine + H2O = L-ornithine + acetate
- CarA, Carbamoylphosphate synthase small subunit (COG0505; EC 6.3.5.5): OF852_RS03445 (WP_271120417.1, 385 aa)
  hydrogencarbonate + L-glutamine + 2 ATP + H2O = carbamoyl phosphate + L-glutamate + 2 ADP + phosphate + 2 H(+)
- CarB, Carbamoylphosphate synthase large subunit (COG0458; EC 6.3.5.5): OF852_RS03440 (WP_271120416.1, 1098 aa)
  hydrogencarbonate + L-glutamine + 2 ATP + H2O = carbamoyl phosphate + L-glutamate + 2 ADP + phosphate + 2 H(+)
- ArgF, Ornithine carbamoyltransferase (COG0078; EC 2.1.3.3): OF852_RS04605 (WP_271120630.1, 308 aa)
  carbamoyl phosphate + L-ornithine = L-citrulline + phosphate + H(+)
- ArgG, Argininosuccinate synthase (COG0137; EC 6.3.4.5): OF852_RS12205 (WP_271119433.1, 471 aa)
  L-citrulline + L-aspartate + ATP = 2-(N(omega)-L-arginino)succinate + AMP + diphosphate + H(+)
- ArgH, Argininosuccinate lyase (COG0165; EC 4.3.2.1): OF852_RS04595 (WP_271120628.1, 466 aa)
  2-(N(omega)-L-arginino)succinate = fumarate + L-arginine

Pathway or system: Arginine biosynthesis.
